Rhodobacter sphaeroides 2.4.1: enzymatic reactions outside pathways, EC 3.1

Source: GCF_000012905Cyc

Reactions:
- 1-(oleoyl)-sn-glycero-3-phosphoethanolamine + H2O => sn-glycero-3-phosphoethanolamine + oleate + H+ (EC 3.1.1.5; RXN-15035)
   enzyme: putative Esterase/lipase/thioesterase, encoded by pldB (RSP_2418)
- an all-trans-retinyl ester + H2O => all-trans-retinol + a fatty acid + H+ (EC 3.1.1.1; RXN-12575)
   enzyme: S-formylglutathione hydrolase, encoded by fghA (RSP_0852)
   enzyme: Phospholipase/Carboxylesterase, encoded by RSP_2728
- a single stranded DNA + H2O => a ribonucleoside 5'-monophosphate + a single-stranded oligodeoxyribonucleotide (EC 3.1.11.6; 3.1.11.6-RXN)
   enzyme: Exodeoxyribonuclease VII small subunit, encoded by xseB (RSP_1136)
   enzyme: Exodeoxyribonuclease VII large subunit, encoded by xseA (RSP_1845)
- a 2-lysophosphatidylethanolamine + H2O => a carboxylate + sn-glycero-3-phosphoethanolamine + H+ (EC 3.1.1.5; RXN-19312)
   enzyme: putative Esterase/lipase/thioesterase, encoded by pldB (RSP_2418)
- a myo-inositol monophosphate + H2O => myo-inositol + phosphate (EC 3.1.3.25; RXN-10949)
   enzyme: Putative inositol monophosphatase protein, encoded by RSP_0651
   enzyme: Inositol monophosphatase family protein, encoded by suhB (RSP_2169)
   enzyme: 3'(2'),5'-bisphosphate nucleotidase CysQ, encoded by RSP_0917
- acibenzolar-S-methyl + H2O <=> acibenzolar + methanol (EC 3.1.1.1; RXN18C3-61)
   enzyme: S-formylglutathione hydrolase, encoded by fghA (RSP_0852)
   enzyme: Phospholipase/Carboxylesterase, encoded by RSP_2728
- H2O + an N-modified aminoacyl-[tRNA] => an uncharged tRNA + an N-modified amino acid + H+ (EC 3.1.1.29; AMINOCYL-TRNA-HYDROLASE-RXN)
   enzyme: peptidyl-tRNA hydrolase, encoded by pth (RSP_0824)
- 1D-myo-inositol 5-monophosphate + H2O => myo-inositol + phosphate (EC 3.1.3.25; RXN-10953)
   enzyme: Putative inositol monophosphatase protein, encoded by RSP_0651
   enzyme: Inositol monophosphatase family protein, encoded by suhB (RSP_2169)
   enzyme: 3'(2'),5'-bisphosphate nucleotidase CysQ, encoded by RSP_0917
- L(or D)-O-phosphoserine + H2O + H+ => D-or-L-serine + phosphate (EC 3.1.3.3; PSERPHOSPHA-RXN)
   enzyme: phosphoserine phosphatase, encoded by serB (RSP_1350)
- RNase G degradation substrate mRNA + H2O => 2 mRNA fragment (EC 3.1.26.12; RXN0-6523)
   enzyme: RNAse E, encoded by rne (RSP_2131)
- 1D-myo-inositol 6-monophosphate + H2O => myo-inositol + phosphate (EC 3.1.3.25; RXN-10954)
   enzyme: 3'(2'),5'-bisphosphate nucleotidase CysQ, encoded by RSP_0917
   enzyme: Inositol monophosphatase family protein, encoded by suhB (RSP_2169)
   enzyme: Putative inositol monophosphatase protein, encoded by RSP_0651
- 6-O-cis-keto-mycolyl-trehalose 6-phosphate + H2O => trehalose-cis-keto-mono-mycolate + phosphate (EC 3.1.3.12; RXN1G-1438)
   enzyme: trehalose 6-phosphatase, encoded by ostB (RSP_0949)
- all-trans-retinyl palmitate + H2O => all-trans-retinol + palmitate + H+ (EC 3.1.1.1; 3.1.1.64-RXN)
   enzyme: S-formylglutathione hydrolase, encoded by fghA (RSP_0852)
   enzyme: Phospholipase/Carboxylesterase, encoded by RSP_2728
- a tRNA precursor + H2O => a tRNA + a nucleoside 5'-monophosphate (EC 3.1.13.5; 3.1.13.5-RXN)
   enzyme: Ribonuclease D, encoded by rnd1 (RSP_1152), rnd (RSP_1971)
- L-gulono-1,4-lactone + H2O => L-gulonate + H+ (EC 3.1.1.17; RXN-8783)
   enzyme: gluconolactonase, encoded by RSP_3138
- (2-hydroxyphenyl)methyl 1-hydroxy-6-oxocyclohex-2-ene-1-carboxylate + H2O => 1-hydroxy-6-oxocyclohex-2-ene-1-carboxylate + salicyl alcohol + H+ (EC 3.1.1.1; RXN-12252)
   enzyme: S-formylglutathione hydrolase, encoded by fghA (RSP_0852)
   enzyme: Phospholipase/Carboxylesterase, encoded by RSP_2728
- 6-O-α-mycolyl-trehalose 6-phosphate + H2O => α, α'-trehalose 6-α-mycolate + phosphate (EC 3.1.3.12; RXN1G-1435)
   enzyme: trehalose 6-phosphatase, encoded by ostB (RSP_0949)
- H2O + 2-phosphoglycolate => glycolate + phosphate (EC 3.1.3.18; GPH-RXN)
   enzyme: putative phosphatase, encoded by RSP_0412
   enzyme: phosphoglycolate phosphatase, encoded by cbbZ (RSP_1278), gph (RSP_2504)
- guanosine 2',3'-cyclic monophosphate + H2O => guanosine 3'-monophosphate + H+ (EC 3.1.4.16; RXN-14064)
   enzyme: 2',3'-cyclic-nucleotide 2'-phosphodiesterase, encoded by cpdB (RSP_0709)
- methylsalicylate + H2O => H+ + salicylate + methanol (EC 3.1.1.1; RXNQT-4366)
   enzyme: Phospholipase/Carboxylesterase, encoded by RSP_2728
   enzyme: S-formylglutathione hydrolase, encoded by fghA (RSP_0852)
- a [protein] (L-serine/L-threonine) phosphate + H2O => a [protein]-(L-serine/L-threonine) + phosphate (EC 3.1.3.16; 3.1.3.16-RXN)
   enzyme: protein phosphatase, encoded by RSP_4085
   enzyme: Calcineurin-like phosphoesterase, encoded by RSP_1353
   enzyme: Protein phosphatase 2C, encoded by RSP_3492
- DNA combined with exogenous DNA to form a recombinational junction + H2O => resolution of recombinational junction formation of two intact strands (EC 3.1.22.4; 3.1.22.4-RXN)
   enzyme: Holliday junction endonuclease RuvC, encoded by ruvC (RSP_0556)
- an L-asparaginyl-[tRNAAsn] + H2O => L-asparagine + tRNAAsn + H+ (EC 3.1.1.29; RXN-12460)
   enzyme: peptidyl-tRNA hydrolase, encoded by pth (RSP_0824)
- (S)-malyl-CoA + H2O => (S)-malate + coenzyme A + H+ (EC 3.1.2.30; RXN-14937)
   enzyme: (3S)-malyl-CoA thioesterase, encoded by RSP_0970
- H2O + dGTP => H+ + triphosphate + 2'-deoxyguanosine (EC 3.1.5.1; DGTPTRIPHYDRO-RXN)
   enzyme: Deoxyguanosinetriphosphate triphosphohydrolase-like protein, encoded by RSP_1621
   enzyme: Metal dependent phosphohydrolase, encoded by RSP_3644
   enzyme: Deoxyguanosinetriphosphate triphosphohydrolase, encoded by dgt (RSP_2659)
- a phosphatidylcholine + H2O => a phosphatidate + choline + H+ (EC 3.1.4.4; PHOSCHOL-RXN)
   enzyme: Phospholipase D/Transphosphatidylase, encoded by RSP_0113
- a deoxyribonucleic acid + H2O => a deoxyribonucleic acid + a 2'-deoxyribonucleoside 5'-monophosphate (EC 3.1.11.2; 3.1.11.2-RXN)
   enzyme: putative exodeoxyribonuclease III, encoded by xthA1 (RSP_3423)
   enzyme: Exodeoxyribonuclease III, encoded by xthA1 (RSP_0848), xthA (RSP_2657)
- 6-O-cis-methoxy-mycolyl-trehalose 6-phosphate + H2O => trehalose-cis-methoxy-mono-mycolate + phosphate (EC 3.1.3.12; RXN1G-1436)
   enzyme: trehalose 6-phosphatase, encoded by ostB (RSP_0949)
- uridine 2'3'-cyclic monophosphate + H2O => uridine 3'-monophosphate + H+ (EC 3.1.4.16; RXN-14091)
   enzyme: 2',3'-cyclic-nucleotide 2'-phosphodiesterase, encoded by cpdB (RSP_0709)
- an L-cysteinyl-[tRNACys] + H2O <=> L-cysteine + a tRNACys + H+ (EC 3.1.1.29; RXN-16637)
   enzyme: peptidyl-tRNA hydrolase, encoded by pth (RSP_0824)
- adenosine 3',5'-bisphosphate + H2O => phosphate + AMP (EC 3.1.3.7; 325-BISPHOSPHATE-NUCLEOTIDASE-RXN)
   enzyme: 3'(2'),5'-bisphosphate nucleotidase CysQ, encoded by RSP_0917, RSP_1161
- a [protein]-L-tyrosine phosphate + H2O => phosphate + a [protein]-L-tyrosine (EC 3.1.3.48; PROTEIN-TYROSINE-PHOSPHATASE-RXN)
   enzyme: Low molecular weight phosphotyrosine protein phosphatase, encoded by RSP_3326
   enzyme: protein-tyrosine-phosphatase, encoded by RSP_0630
   enzyme: protein phosphatase, encoded by RSP_4085
- a ribonucleoside 2',3'-cyclic phosphate + H2O => a ribonucleoside 3'-phosphate + H+ (EC 3.1.4.16; CYCPHOSDIESTER-RXN)
   enzyme: 2',3'-cyclic-nucleotide 2'-phosphodiesterase, encoded by cpdB (RSP_0709)
- a [protein]-L-glutamate-O5-methyl-ester + H2O => a [protein]-α-L-glutamate + methanol + H+ (EC 3.1.1.61; MCPMETEST-RXN)
   enzyme: chemotaxis methylesterase, CheB1, encoded by cheB1 (RSP_1588)
   enzyme: Chemotaxis multidomain, CheB methylesterase/CheR, Methylase, encoded by RSP_2229
   enzyme: chemotaxis methylesterase, CheB2, encoded by cheB2 (RSP_0047)
- H2O + acetyl-CoA => H+ + acetate + coenzyme A (EC 3.1.2.1; ACETYL-COA-HYDROLASE-RXN)
   enzyme: acetyl-CoA hydrolase/transferase family protein, encoded by RSP_0029
- RNase III mRNA processing substrate + 2 H2O => RNase III processing product mRNA + 2 mRNA fragment (EC 3.1.26.3; 3.1.26.3-RXN)
   enzyme: RNAse III, encoded by rnc (RSP_1675)
- cytidine 2',3'-cyclic monophosphate + H2O => cytidine-3'-monophosphate + H+ (EC 3.1.4.16; RXN-14112)
   enzyme: 2',3'-cyclic-nucleotide 2'-phosphodiesterase, encoded by cpdB (RSP_0709)
- (-)-methyl jasmonate + H2O => (-)-jasmonate + methanol + H+ (EC 3.1.1.1; RXN-10767)
   enzyme: Phospholipase/Carboxylesterase, encoded by RSP_2728
   enzyme: S-formylglutathione hydrolase, encoded by fghA (RSP_0852)
- RNase E degradation substrate mRNA + n H2O => n+1 mRNA fragment (EC 3.1.26.12; 3.1.26.12-RXN)
   enzyme: RNAse E, encoded by rne (RSP_2131)
- a deoxyribonucleic acid + n H2O => n nucleoside 5'-monophosphate (EC 3.1.11; RXN0-4961)
   enzyme: DNA polymerase III, delta subunit, encoded by RSP_0838
   enzyme: DNA polymerase III, delta prime subunit, encoded by RSP_0674
   enzyme: DNA polymerase III, beta subunit, encoded by RSP_1343
   enzyme: DNA polymerase III, chi subunit, encoded by RSP_2898
   enzyme: DNA polymerase III, alpha subunit, encoded by dnaE (RSP_3553), DnaE (RSP_1123)
   enzyme: DNA polymerase IV, encoded by RSP_1400
- methyl (indol-3-yl)acetate + H2O => H+ + (indol-3-yl)acetate + methanol (EC 3.1.1.1; RXN-10711)
   enzyme: S-formylglutathione hydrolase, encoded by fghA (RSP_0852)
   enzyme: Phospholipase/Carboxylesterase, encoded by RSP_2728
- a RNA-DNA hybrid + n H2O => DNA + n nucleoside 5'-monophosphate (EC 3.1.26.4; 3.1.26.4-RXN)
   enzyme: RNase HII, encoded by rnhB (RSP_1470)
   enzyme: ribonuclease H, encoded by rnhA (RSP_0867)
- a 9S rRNA + 2 H2O => a 5S rRNA + 2 rRNA fragment (EC 3.1.26.12; RXN0-6522)
   enzyme: RNAse E, encoded by rne (RSP_2131)
- a carboxylic ester + H2O => an alcohol + a carboxylate + H+ (EC 3.1.1.1; CARBOXYLESTERASE-RXN)
   enzyme: S-formylglutathione hydrolase, encoded by fghA (RSP_0852)
   enzyme: Phospholipase/Carboxylesterase, encoded by RSP_2728
- RNase R degradation substrate RNA + n-1 H2O => n-2 nucleoside 5'-monophosphate + a diribonucleotide (EC 3.1.13; RXN0-7023)
   enzyme: Exoribonuclease R, encoded by rnr (RSP_1126)
- H2O + 1D-myo-inositol 1-monophosphate => myo-inositol + phosphate (EC 3.1.3.25; RXN0-5408)
   enzyme: Inositol monophosphatase family protein, encoded by suhB (RSP_2169)
   enzyme: Putative inositol monophosphatase protein, encoded by RSP_0651
   enzyme: 3'(2'),5'-bisphosphate nucleotidase CysQ, encoded by RSP_0917
- 4-methyl-3-oxoadipate-enol-lactone + H2O => 4-methyl-3-oxoadipate + H+ (EC 3.1.1.24; RXN-10083)
   enzyme: 3-oxoadipate enol-lactonase, encoded by RSP_2251, pcaD (RSP_3962)
- a double stranded DNA + n H2O => n+1 5'-phosphooligonucleotide (EC 3.1.11.5; RXN0-2605)
   enzyme: ATPase, encoded by RSP_0959
   enzyme: DNA helicase/exodeoxyribonuclease V, subunit A, encoded by RSP_1527
- S-(2-hydroxyacyl)glutathione + H2O => glutathione + a 2-hydroxy carboxylate + H+ (EC 3.1.2.6; RXN-7919)
   enzyme: metallo-beta-lactamase family protein, encoded by RSP_0204
   enzyme: putative hydroxyacylglutathione hydrolase (glyoxalase II) (GLX II) protein, encoded by gloB (RSP_2294)
- phosphatidylglycerolphosphate (1-oleoyl, 2-palmitoyl) + H2O => 1-oleoyl-2-palmitoyl-phosphatidylglycerol + phosphate (EC 3.1.3.27; RXN-13313)
   enzyme: Putative Phosphatidylglycerophosphatase A, encoded by pgpA (RSP_2834)
- a 1-acyl-2-arachidonoyl-phosphatidylcholine + H2O => a 1-acyl-2-arachidonoyl-sn-glycerol 3-phosphate + choline + H+ (EC 3.1.4.4; RXN-20531)
   enzyme: Phospholipase D/Transphosphatidylase, encoded by RSP_0113
- 1D-myo-inositol 2-monophosphate + H2O => myo-inositol + phosphate (EC 3.1.3.25; RXN-7253)
   enzyme: 3'(2'),5'-bisphosphate nucleotidase CysQ, encoded by RSP_0917
   enzyme: Putative inositol monophosphatase protein, encoded by RSP_0651
   enzyme: Inositol monophosphatase family protein, encoded by suhB (RSP_2169)
- 6-O-trans-keto-mycolyl-trehalose 6-phosphate + H2O => trehalose-trans-keto-mono-mycolate + phosphate (EC 3.1.3.12; RXN1G-1439)
   enzyme: trehalose 6-phosphatase, encoded by ostB (RSP_0949)
- 6-O-trans-methoxy-mycolyl-trehalose 6-phosphate + H2O => trehalose-trans-methoxy-mono-mycolate + phosphate (EC 3.1.3.12; RXN1G-1437)
   enzyme: trehalose 6-phosphatase, encoded by ostB (RSP_0949)
- poly-[(R)-3-hydroxybutanoate] + H2O => poly-[(R)-3-hydroxybutanoate] + (R)-3-hydroxybutanoate (EC 3.1.1.75; 3.1.1.75-RXN)
   enzyme: polyhydroxyalkanoate depolymerase, intracellular, encoded by RSP_0383
   enzyme: Poly (3-hydroxybutyrate) depolymerase, encoded by RSP_3990
- a 2-lysophosphatidylcholine + H2O => a carboxylate + sn-glycero-3-phosphocholine + H+ (EC 3.1.1.5; LYSOPHOSPHOLIPASE-RXN)
   enzyme: putative Esterase/lipase/thioesterase, encoded by pldB (RSP_2418)
- all-trans-retinyl palmitate + H2O => a retinol + palmitate + H+ (EC 3.1.1.1; RETINYL-PALMITATE-ESTERASE-RXN)
   enzyme: S-formylglutathione hydrolase, encoded by fghA (RSP_0852)
   enzyme: Phospholipase/Carboxylesterase, encoded by RSP_2728
- DNA with lesion + H2O => DNA without lesion (EC 3.1.25; RXN0-2621)
   enzyme: Excinuclease ABC subunit B, encoded by uvrB (RSP_2083)
   enzyme: Excinuclease ABC subunit C, encoded by uvrC (RSP_1074)
   enzyme: excinuclease ABC subunit A, encoded by uvrA (RSP_2966)
- 1D-myo-inositol 4-monophosphate + H2O => myo-inositol + phosphate (EC 3.1.3.25; RXN-10952)
   enzyme: Putative inositol monophosphatase protein, encoded by RSP_0651
   enzyme: Inositol monophosphatase family protein, encoded by suhB (RSP_2169)
   enzyme: 3'(2'),5'-bisphosphate nucleotidase CysQ, encoded by RSP_0917
- H2O + β-D-fructose 2,6-bisphosphate => phosphate + β-D-fructofuranose 6-phosphate (EC 3.1.3.46; 3.1.3.46-RXN)
   enzyme: fructose-2,6-bisphosphatase, encoded by RSP_0603
- RNase E mRNA processing substrate + n H2O => RNase E processing product mRNA + n mRNA fragment (EC 3.1.26.12; RXN0-6521)
   enzyme: RNAse E, encoded by rne (RSP_2131)
- adenosine 2',3'-cyclic monophosphate + H2O => adenosine 3'-monophosphate + H+ (EC 3.1.4.16; RXN-14113)
   enzyme: 2',3'-cyclic-nucleotide 2'-phosphodiesterase, encoded by cpdB (RSP_0709)
